Frankia_sp._Ccl3_SEED_model (yw595/SEED): genome-scale metabolic model of Frankia sp.
File Seed106370.11.xml in the GitHub repository yw595/SEED.

The model has 1071 reactions, 1075 metabolites and 813 genes. Metabolites by compartment: cytosol 938, extracellular 137.

Subsystems (reactions, genes):
- Reactions with no subsystem: 502, 300
- Exchange and demand reactions: 69, 0
- Coenzyme B12 biosynthesis: 26, 18
- Fatty Acid Biosynthesis FASII: 26, 19
- Purine conversions: 20, 23
- pyrimidine conversions: 19, 14
- Methionine Biosynthesis: 18, 21
- Folate Biosynthesis: 16, 14
- Branched-Chain Amino Acid Biosynthesis: 15, 11
- TCA Cycle: 15, 21
- De Novo Purine Biosynthesis: 11, 13
- NAD and NADP cofactor biosynthesis global: 10, 9
- Mevalonate Branch of Isoprenoid Biosynthesis: 10, 11
- Leucine Degradation and HMG-CoA Metabolism: 10, 14
- Coenzyme A Biosynthesis: 10, 10
- Heme and Siroheme Biosynthesis: 10, 10
- Histidine Biosynthesis: 9, 9
- Arginine Biosynthesis: 8, 7
- Tryptophan synthesis: 8, 7
- n-Phenylalkanoic acid degradation: 8, 21
- Isoleucine degradation: 8, 22
- Riboflavin, FMN and FAD metabolism: 8, 8
- Lysine Biosynthesis DAP Pathway: 8, 10
- Common Pathway For Synthesis of Aromatic Compounds (DAHP synthase to chorismate): 7, 12
- Glutamine, Glutamate, Aspartate and Asparagine Biosynthesis: 7, 10
- Pyruvate metabolism I: anaplerotic reactions, PEP: 7, 7
- Glycolysis and Gluconeogenesis: 6, 8
- Formaldehyde assimilation: Ribulose monophosphate pathway: 6, 5
- Thiamin biosynthesis: 6, 6
- Cobalamin synthesis: 5, 6
- Pentose phosphate pathway: 5, 5
- Pyruvate metabolism II: acetyl-CoA, acetogenesis from pyruvate: 5, 8
- Ubiquinone Biosynthesis: 5, 7
- Aromatic amino acid degradation: 5, 3
- Pterin biosynthesis: 5, 7
- Inorganic Sulfur Assimilation: 5, 5
- Pyridoxin (Vitamin B6) Biosynthesis: 5, 6
- Valine degradation: 5, 10
- Proline Synthesis: 5, 4
- Glycerol and Glycerol-3-phosphate Uptake and Utilization: 5, 5
- Phenylalanine and Tyrosine Branches from Chorismate: 5, 4
- Sialic Acid Metabolism: 4, 3
- dTDP-rhamnose synthesis: 4, 7
- Trehalose Biosynthesis: 4, 4
- Deoxyribose and Deoxynucleoside Catabolism: 4, 4
- Threonine and Homoserine Biosynthesis: 4, 6
- Methylcitrate cycle: 4, 4
- Biotin biosynthesis: 4, 6
- Butanol Biosynthesis: 3, 10
- Alanine biosynthesis: 3, 3
- Maltose and Maltodextrin Utilization: 3, 3
- Isoprenoid Biosynthesis: 3, 3
- Serine Biosynthesis: 3, 4
- Mannose Metabolism: 3, 3
- Glycine cleavage system: 3, 4
- MLST: 3, 2
- Glycerolipid and Glycerophospholipid Metabolism in Bacteria: 3, 3
- Proline, 4-hydroxyproline uptake and utilization: 3, 2
- Macromolecule biosynthesis: 3, 108
- Inositol catabolism: 2, 1
- Fermentations: Mixed acid: 2, 2
- Acetyl-CoA fermentation to Butyrate: 2, 3
- Lysine biosynthesis AAA pathway 2: 2, 2
- CMP-N-acetylneuraminate Biosynthesis: 2, 2
- Acetoin, butanediol metabolism: 2, 1
- Sucrose Metabolism: 2, 2
- D-ribose utilization: 2, 3
- Carotenoids: 2, 1
- Arginine and Ornithine Degradation: 2, 2
- Lactose and Galactose Uptake and Utilization: 2, 2
- Di-Inositol-Phosphate biosynthesis: 2, 2
- Choline and Betaine Uptake and Betaine Biosynthesis: 2, 1
- Glycolate, glyoxylate interconversions: 2, 4
- Fermentations: Lactate: 2, 1
- Menaquinone and Phylloquinone Biosynthesis: 2, 2
- Glyoxylate bypass: 2, 4
- Propionyl-CoA to Succinyl-CoA Module: 2, 5
- Threonine degradation: 1, 1
- Teichoic and lipoteichoic acids biosynthesis: 1, 3
- Methicillin resistance in Staphylococci: 1, 1
- D-Tagatose and Galactitol Utilization: 1, 1
- Nudix proteins (nucleoside triphosphate hydrolases): 1, 2
- Threonine anaerobic catabolism gene cluster: 1, 1
- N-linked Glycosylation in Bacteria: 1, 6
- Protein Acetylation and Deacetylation in Bacteria: 1, 2
- Phenylalanine synthesis: 1, 2
- Protection from Reactive Oxygen Species: 1, 2
- Methylglyoxal Metabolism: 1, 1
- Catechol branch of beta-ketoadipate pathway: 1, 2
- One-carbon metabolism by tetrahydropterines: 1, 1
- Methanogenesis: 1, 1
- Protocatechuate branch of beta-ketoadipate pathway: 1, 1
- LOS core oligosaccharide biosynthesis: 1, 1
- Ribitol, Xylitol, Arabitol, Mannitol and Sorbitol utilization: 1, 1
- Hexitol degradation: 1, 1
- Calvin-Benson cycle: 1, 1
- Serine-glyoxylate cycle: 1, 2
- Pyruvate:ferredoxin oxidoreductase: 1, 1
- Respiratory dehydrogenases 1: 1, 1
- Lipid A-Ara4N pathway ( Polymyxin resistance ): 1, 1
- tRNA processing: 1, 3
- Glu-tRNA(Gln) transamidation: 1, 1
- D-galactarate, D-glucarate and D-glycerate catabolism: 1, 1
- Entner-Doudoroff Pathway: 1, 1
- Terminal cytochrome C oxidases: 1, 6
- Chorismate Synthesis: 1, 2
- tRNA modification Archaea Henri: 1, 2
- Transport of Nickel and Cobalt: 1, 6

Biomass reaction Biomass: 35.2379 H2O + 40.0531 ATP + 0.0116673 NAD + 0.0116673 NADP + 0.0116673 CoA + 0.0116673 FAD + 0.0116673 Pyridoxal phosphate + 0.0116673 S-Adenosyl-L-methionine + 0.303346 L-Glutamate + 0.0116673 Heme + 0.0116673 Mn2+ + 0.475734 Glycine + 0.0116673 Zn2+ + 0.310965 L-Alanine + 0.0655116 GTP + 0.376206 L-Lysine + 0.172388 L-Aspartate + 0.0116673 Sulfate + 0.224771 L-Arginine + 0.0403616 CTP + 0.303346 L-Glutamine + 0.251915 L-Serine + 0.0116673 TPP + 0.0116673 Cu2+ + 0.13191 L-Methionine + 0.0436068 UTP + 0.0116673 Ca2+ + 0.0633359 L-Tryptophan + 0.20477 L-Phenylalanine + 0.129053 L-Tyrosine + 0.0661932 L-Cysteine + 0.0116673 Tetrahydrofolate + 0.0116673 Cl- + 0.403826 L-Leucine + 0.0058949 dATP + 0.095242 L-Histidine + 0.18715 L-Proline + 0.172388 L-Asparagine + 0.0116673 Co2+ + 0.357634 L-Valine + 0.217152 L-Threonine + 0.0116673 Calomide + 0.0116673 10-Formyltetrahydrofolate + 0.0116673 K+ + 0.0116673 Riboflavin + 0.0138065 dGTP + 0.0116673 Mg_Mg + 0.314298 L-Isoleucine + 0.0116673 5-Methyltetrahydrofolate + 0.0138065 dCTP + 0.0058949 TTP + 0.00185936 Bactoprenyl diphosphate + 0.0116673 Fe2+ + 0.0116673 fe3 + 0.00185936 tcam + 0.0116673 ACP + 0.0116673 Ubiquinone-8 + 0.00185936 Peptidoglycan polymer (n subunits) + 0.00185936 glycerol teichoic acid (n=45), linked, unsubstituted + 0.00185936 glycerol teichoic acid (n=45), linked, D-ala substituted + 0.00185936 glycerol teichoic acid (n=45), linked, glucose substituted + 0.00185936 Stearoyllipoteichoic acid (n=24), linked, unsubstituted + 0.00185936 Isoheptadecanoyllipoteichoic acid (n=24), linked, unsubstituted + 0.00185936 Anteisoheptadecanoyllipoteichoic acid (n=24), linked, unsubstituted + 0.00185936 Stearoyllipoteichoic acid (n=24), linked, glucose substituted + 0.00185936 Isoheptadecanoyllipoteichoic acid (n=24), linked, glucose substituted + 0.00185936 Anteisoheptadecanoyllipoteichoic acid (n=24), linked, glucose substituted + 0.00185936 Stearoyllipoteichoic acid (n=24), linked, N-acetyl-D-glucosamine + 0.00185936 Isoheptadecanoyllipoteichoic acid (n=24), linked, N-acetyl-D-glucosamine + 0.00185936 Anteisoheptadecanoyllipoteichoic acid (n=24), linked, N-acetyl-D-glucosamine + 0.00185936 Stearoyllipoteichoic acid (n=24), linked, D-alanine substituted + 0.00185936 Isoheptadecanoyllipoteichoic acid (n=24), linked, D-alanine substituted + 0.00185936 Anteisoheptadecanoyllipoteichoic acid (n=24), linked, D-alanine substituted + Protein biosynthesis + DNA replication + RNA transcription => 40 ADP + 39.9883 Phosphate + 0.163419 PPi + 40 H+ + 0.0116673 Dimethylbenzimidazole + 0.0116673 Cobinamide + Biomass + 0.0116673 apo-ACP + 0.00743743 Peptidoglycan polymer (n-1 subunits)